Pathway: alpha-Linolenic acid metabolism - Parvibaculum lavamentivorans
KEGG pathway pla00592
Organism: Parvibaculum lavamentivorans (Prokaryotes > Bacteria > Alphaproteobacteria > Parvibaculum)
Derived from the reference map by orthology, which does not show that the pathway is active here.
Class: Metabolism > Lipid metabolism

[Reactions]
3-Oxo-OPC8-CoA => OPC6-CoA. OPC6-CoA + Acetyl-CoA <=> CoA + 3-Oxo-OPC8-CoA (R07891, EC 2.3.1.16). Catalysed by acetyl-CoA acyltransferase: Plav_0494, Plav_1545.
3-Oxo-OPC6-CoA => OPC4-CoA. OPC4-CoA + Acetyl-CoA <=> CoA + 3-Oxo-OPC6-CoA (R07895, EC 2.3.1.16). Catalysed by acetyl-CoA acyltransferase: Plav_0494, Plav_1545.
3-Oxo-OPC4-CoA => (+)-7-Isojasmonic acid CoA. (+)-7-Isojasmonic acid CoA + Acetyl-CoA <=> CoA + 3-Oxo-OPC4-CoA (R07899, EC 2.3.1.16). Catalysed by acetyl-CoA acyltransferase: Plav_0494, Plav_1545.
